A KEGG organism pathway
Organism: Arsenophonus nasoniae (Prokaryotes > Bacteria > Enterobacteria > Arsenophonus)
Projected from a reference pathway through KEGG orthologs, so not all of it need apply to this organism.

[Reactions]
7-Methyl-3-oxo-6-octenoyl-CoA => 5-Methylhex-4-enoyl-CoA. 7-Methyl-3-oxo-6-octenoyl-CoA + CoA <=> 5-Methylhex-4-enoyl-CoA + Acetyl-CoA (R08091, EC 2.3.1.16). Catalysed by acetyl-CoA acyltransferase: fadI (ArsFIN_26890), fadA_1 (ArsFIN_37650).
(2E)-5-Methylhexa-2,4-dienoyl-CoA => 3-Hydroxy-5-methylhex-4-enoyl-CoA. (2E)-5-Methylhexa-2,4-dienoyl-CoA + H2O <=> 3-Hydroxy-5-methylhex-4-enoyl-CoA (R08093, EC 4.2.1.17). Catalysed by 3-hydroxyacyl-CoA dehydrogenase / enoyl-CoA hydratase / 3-hydroxybutyryl-CoA epimerase: fadJ (ArsFIN_26880); 3-hydroxyacyl-CoA dehydrogenase / enoyl-CoA hydratase / 3-hydroxybutyryl-CoA epimerase / enoyl-CoA isomerase: fadB (ArsFIN_37640).
3-Hydroxy-5-methylhex-4-enoyl-CoA => 5-Methyl-3-oxo-4-hexenoyl-CoA. 3-Hydroxy-5-methylhex-4-enoyl-CoA + NAD+ <=> 5-Methyl-3-oxo-4-hexenoyl-CoA + NADH + H+ (R08094, EC 1.1.1.35). Catalysed by 3-hydroxyacyl-CoA dehydrogenase / enoyl-CoA hydratase / 3-hydroxybutyryl-CoA epimerase: fadJ; 3-hydroxyacyl-CoA dehydrogenase / enoyl-CoA hydratase / 3-hydroxybutyryl-CoA epimerase / enoyl-CoA isomerase: fadB.
5-Methyl-3-oxo-4-hexenoyl-CoA => 3-Methylcrotonyl-CoA. 5-Methyl-3-oxo-4-hexenoyl-CoA + CoA <=> 3-Methylcrotonyl-CoA + Acetyl-CoA (R08095, EC 2.3.1.16). Catalysed by acetyl-CoA acyltransferase: fadI, fadA_1.
cis-2-Methyl-5-isopropylhexa-2,5-dienoyl-CoA => 3-Hydroxy-2,6-dimethyl-5-methylene-heptanoyl-CoA. cis-2-Methyl-5-isopropylhexa-2,5-dienoyl-CoA + H2O <=> 3-Hydroxy-2,6-dimethyl-5-methylene-heptanoyl-CoA (R06411, EC 4.2.1.17). Catalysed by 3-hydroxyacyl-CoA dehydrogenase / enoyl-CoA hydratase / 3-hydroxybutyryl-CoA epimerase: fadJ; 3-hydroxyacyl-CoA dehydrogenase / enoyl-CoA hydratase / 3-hydroxybutyryl-CoA epimerase / enoyl-CoA isomerase: fadB.
trans-2-Methyl-5-isopropylhexa-2,5-dienoyl-CoA => 3-Hydroxy-2,6-dimethyl-5-methylene-heptanoyl-CoA. trans-2-Methyl-5-isopropylhexa-2,5-dienoyl-CoA + H2O <=> 3-Hydroxy-2,6-dimethyl-5-methylene-heptanoyl-CoA (R06412, EC 4.2.1.17). Catalysed by 3-hydroxyacyl-CoA dehydrogenase / enoyl-CoA hydratase / 3-hydroxybutyryl-CoA epimerase: fadJ; 3-hydroxyacyl-CoA dehydrogenase / enoyl-CoA hydratase / 3-hydroxybutyryl-CoA epimerase / enoyl-CoA isomerase: fadB.

The pathway described above: Pinene, camphor and geraniol degradation - Arsenophonus nasoniae
KEGG pathway ans00907
Class: Metabolism > Metabolism of terpenoids and polyketides
